Sphingolipid metabolism in Pisolithus tinctorius Marx 270

Class: Lipid metabolism. Proteins placed by automatic annotation (unreviewed entries).

Other members. Genes: M404DRAFT_14394 (A0A0C3KFK9), M404DRAFT_14436 (A0A0C3P5J4)
